Thiamine diphosphate biosynthesis in Sphingomonas trueperi

Class: Cofactor biosynthesis. Proteins placed by automatic annotation (unreviewed entries).

Sub-pathway: thiamine phosphate from 4-amino-2-methyl-5-diphosphomethylpyrimidine and 4-methyl-5-(2-phosphoethyl)-thiazole
Step 1 of 1: thiamine phosphate synthase (EC 2.5.1.3). Genes: thiE (GGR89_002252, A0A7X6BDP1)
  4-methyl-5-(2-phosphooxyethyl)-thiazole + 4-amino-2-methyl-5-(diphosphooxymethyl)pyrimidine + H(+) = thiamine phosphate + diphosphate [RHEA:22328]
  2-(2-carboxy-4-methylthiazol-5-yl)ethyl phosphate + 4-amino-2-methyl-5-(diphosphooxymethyl)pyrimidine + 2 H(+) = thiamine phosphate + CO2 + diphosphate [RHEA:47848]
  2-[(2R,5Z)-2-carboxy-4-methylthiazol-5(2H)-ylidene]ethyl phosphate + 4-amino-2-methyl-5-(diphosphooxymethyl)pyrimidine + 2 H(+) = thiamine phosphate + CO2 + diphosphate [RHEA:47844]

Sub-pathway: thiamine diphosphate from thiamine phosphate
Step 1 of 1: thiamine-phosphate kinase (EC 2.7.4.16). Genes: thiL (GGR89_003102, A0A7X5Y2Y3)
  thiamine phosphate + ATP = thiamine diphosphate + ADP [RHEA:15913]

Not placed at a step:
Member: phosphomethylpyrimidine synthase (EC 4.1.99.17). Genes: thiC (GGR89_000573, A0A7X5XVU3)
  5-amino-1-(5-phospho-beta-D-ribosyl)imidazole + S-adenosyl-L-methionine = 4-amino-2-methyl-5-(phosphooxymethyl)pyrimidine + CO + 5'-deoxyadenosine + formate + L-methionine + 3 H(+) [RHEA:24840]
Member: thiazole synthase (EC 2.8.1.10). Genes: thiG (GGR89_000880, A0A7X5XX21)
  [ThiS sulfur-carrier protein]-C-terminal-Gly-aminoethanethioate + 2-iminoacetate + 1-deoxy-D-xylulose 5-phosphate = [ThiS sulfur-carrier protein]-C-terminal Gly-Gly + 2-[(2R,5Z)-2-carboxy-4-methylthiazol-5(2H)-ylidene]ethyl phosphate + 2 H2O + H(+) [RHEA:26297]
Other members. Genes: GGR89_000153 (A0A7X5XV21)
